DTTP biosynthesis in Paralysiella testudinis

Class: Pyrimidine metabolism. Proteins placed by automatic annotation (unreviewed entries).

Member: thymidylate synthase (EC 2.1.1.45). Genes: thyA (JQU52_09750, A0A892ZDJ6)
  dUMP + (6R)-5,10-methylene-5,6,7,8-tetrahydrofolate = 7,8-dihydrofolate + dTMP [RHEA:12104]
